Phosphatidylglycerol biosynthesis in Coprinellus micaceus

Class: Phospholipid metabolism. Proteins placed by automatic annotation (unreviewed entries).

Sub-pathway: phosphatidylglycerol from CDP-diacylglycerol
Step 1 of 2: CDP-diacylglycerol--glycerol-3-phosphate 1-phosphatidyltransferase (EC 2.7.8.5). Genes: FA13DRAFT_1789015 (A0A4Y7TK90)
  a CDP-1,2-diacyl-sn-glycerol + sn-glycerol 3-phosphate = a 1,2-diacyl-sn-glycero-3-phospho-(1'-sn-glycero-3'-phosphate) + CMP + H(+) [RHEA:12593]
